Glycine, serine, alanine, and threonine metabolism in Actinoplanes utahensis NRRL 12052
Subsystem of EMBL GEMs Actinoplanes utahensis NRRL 12052, a genome-scale metabolic model of Actinoplanes utahensis NRRL 12052. It holds 3 reactions and 5 genes.
The model file names no subsystems; reactions are grouped by the subsystem or pathway that their identifiers have in BiGG, VMH, KEGG or MetaCyc, so a group may be only a fragment of its pathway.

1. HSDx, EC 1.1.1.3
   L-Homoserine + Nicotinamide adenine dinucleotide <=> L-Aspartate 4-semialdehyde + H+ + Nicotinamide adenine dinucleotide - reduced  (cytosol)
   Genes: WP_043524707.1

2. L-allo-Threonine Aldolase (THRA2i), EC 4.1.2.5
   L-Allo-threonine => Acetaldehyde + Glycine  (cytosol)
   Genes: WP_043523858.1 or WP_043524730.1 or WP_043530357.1 or WP_043532990.1

3. Threonine aldolase (THRAi), EC 4.1.2.5
   L-Threonine => Acetaldehyde + Glycine  (cytosol)
   Genes: WP_043523858.1 or WP_043524730.1 or WP_043530357.1 or WP_043532990.1